Homologous recombination - Leptospirillum ferriphilum ML-04
KEGG pathway lfi03440
Organism: Leptospirillum ferriphilum ML-04 (Prokaryotes > Bacteria > Nitrospirota > Leptospirillum)
Genes are placed on KEGG's reference pathway by orthology. The organism may not use every step.
Class: Genetic Information Processing > Replication and repair

[Genes]
LFML04_1179: single-stranded DNA-specific exonuclease [K07462; EC 3.1.-.-]
LFML04_1613: single-stranded DNA-binding protein [K03111]
recO (LFML04_1028): recombination protein O (RecO) [K03584]
recR (LFML04_0178): putative recombination protein RecR [K06187]
LFML04_1118: RecA protein [K03553]
LFML04_0345: putative crossover junction resolvasome subunit RuvA [K03550]
ruvB (LFML04_0344): putative crossover junction helicase RuvB [K03551; EC 5.6.2.4]
LFML04_0346: putative crossover junction endodeoxyribonuclease RuvC [K01159; EC 3.1.21.10]
LFML04_1078: putative ATP-dependent DNA helicase (RecG) [K03655; EC 5.6.2.4]
recB (LFML04_2024): putative exodeoxyribonuclease V, beta subunit [K03582; EC 3.1.11.5]
LFML04_2025: putative exodeoxyribonuclease V, gamma subunit [K03583; EC 3.1.11.5]
recD (LFML04_2023): exodeoxyribonuclease V, alpha subunit [K03581; EC 3.1.11.5]
dnaE (LFML04_1359): DNA polymerase III, alpha subunit [K02337; EC 2.7.7.7]
LFML04_0002: DNA polymerase sliding clamp subunit [K02338; EC 2.7.7.7]
LFML04_0180: putative DNA polymerase III, gamma/tau subunits [K02343; EC 2.7.7.7]
LFML04_2092: DNA polymerase III, gamma/tau subunits [K02341; EC 2.7.7.7]
LFML04_2485: DNA polymerase III, epsilon subunit [K02342; EC 2.7.7.7]
priA (LFML04_2338): primosomal protein N [K04066; EC 5.6.2.4]
